Protoheme biosynthesis in Klebsiella terrigena

Class: Porphyrin-containing compound metabolism. Proteins placed by automatic annotation (unreviewed entries).

Sub-pathway: protoheme from protoporphyrin-IX
Step 1 of 1: protoporphyrin ferrochelatase (EC 4.98.1.1); coproporphyrin ferrochelatase (EC 4.99.1.9). Genes: hemH (NCTC9997_04799, A0A6D1SCY5)
  heme b + 2 H(+) = protoporphyrin IX + Fe(2+) [RHEA:22584]
  Fe-coproporphyrin III + 2 H(+) = coproporphyrin III + Fe(2+) [RHEA:49572]

Not placed at a step:
Other members. Genes: hemY (NCTC9997_05877, A0A485CVZ6)
